One subsystem of EMBL GEMs Deinococcus swuensis DY59, a genome-scale metabolic model of Deinococcus swuensis DY59: 10 reactions and 5 genes.
The model file names no subsystems; reactions are grouped by the subsystem or pathway that their identifiers have in BiGG, VMH, KEGG or MetaCyc, so a group may be only a fragment of its pathway.

1. Agmatine deaminase, EC 3.5.3.12
   Agmatine + H2O -> H+ + Ammonium + N-Carbamoylputrescine  (cytosol)
   Genes: WP_039681706.1

2. N-carbamoylputrescine amidohydrolase
   2 H+ + 2 H2O + N-Carbamoylputrescine -> Bicarbonate + Ammonium + Putrescine  (cytosol)

3. Allantoinase, EC 3.5.2.5
   Allantoin + H2O -> Allantoate + H+  (cytosol)
   Genes: WP_039686070.1

4. GLYCL 2, EC 2.1.2.10
   CO2 + 5,10-Methylenetetrahydrofolate + NADH + Ammonium -> Glycine + NAD+ + 5,6,7,8-Tetrahydrofolate  (cytosol)
   Genes: WP_039685742.1

5. Carboxylic acid dissociation
   CO2 + H2O <-> Carbonic acid  (cytosol)
   Genes: WP_052195415.1

6. Nitric oxide dioxygenase, EC 1.14.12.17
   NADH + 2 Nitric oxide + 2 O2 -> H+ + NAD+ + 2 Nitrate  (cytosol)
   Genes: WP_039683756.1

7. Nitric oxide dioxygenase, EC 1.14.12.17
   NADPH + 2 Nitric oxide + 2 O2 -> H+ + NADP+ + 2 Nitrate  (cytosol)
   Genes: WP_039683756.1

8. Nitrite Reductase (Ubiquinole-8, periplasm)
   3 Ubiquinol-8 [cytosol] + 2 H+ [periplasm] + Nitrite [periplasm] -> 3 Ubiquinone-8 [cytosol] + 2 H2O [periplasm] + Ammonium [periplasm]

9. Nitrite Reductase (Menaquinole-8, periplasm)
   3 Menaquinol 8 [cytosol] + 2 H+ [periplasm] + Nitrite [periplasm] -> 3 Menaquinone 8 [cytosol] + 2 H2O [periplasm] + Ammonium [periplasm]

10. Ureidoglycolate hydrolase, EC 3.5.3.19
   2 H+ + H2O + (-)-Ureidoglycolate -> CO2 + Glyoxylate + 2 Ammonium  (cytosol)

Subsystem: Nitrogen metabolism